Organism: Alicycliphilus denitrificans K601. Proteins placed by automatic annotation (unreviewed entries).

Sub-pathway: NAD(+) from deamido-NAD(+) (L-Gln route)
Step 1 of 1: NAD(+) synthase (glutamine-hydrolyzing) (EC 6.3.5.1). Genes: nadE (Alide2_3139, F4G7F1)
  deamido-NAD(+) + L-glutamine + ATP + H2O = L-glutamate + AMP + diphosphate + NAD(+) + H(+) [RHEA:24384]

Sub-pathway: iminoaspartate from L-aspartate (oxidase route)
Step 1 of 1: L-aspartate oxidase (EC 1.4.3.16). Genes: Alide2_1015 (F4G9K7)
  L-aspartate + O2 = iminosuccinate + H2O2 [RHEA:25876]

Sub-pathway: nicotinate D-ribonucleotide from nicotinate
Step 1 of 1: nicotinate phosphoribosyltransferase (EC 6.3.4.21). Genes: pncB (Alide2_3274, F4G925)
  5-phospho-alpha-D-ribose 1-diphosphate + nicotinate + ATP + H2O = nicotinate beta-D-ribonucleotide + ADP + phosphate + diphosphate [RHEA:36163]

Sub-pathway: quinolinate from iminoaspartate
Step 1 of 1: quinolinate synthase (EC 2.5.1.72). Genes: Alide2_1012 (F4G9K4)
  iminosuccinate + dihydroxyacetone phosphate = quinolinate + phosphate + 2 H2O + H(+) [RHEA:25888]

Sub-pathway: nicotinate D-ribonucleotide from quinolinate
Step 1 of 1: nicotinate-nucleotide diphosphorylase (carboxylating) (EC 2.4.2.19). Genes: Alide2_1011 (F4G9K3)
  nicotinate beta-D-ribonucleotide + CO2 + diphosphate = quinolinate + 5-phospho-alpha-D-ribose 1-diphosphate + 2 H(+) [RHEA:12733]

Pathway: NAD(+) biosynthesis (cofactor biosynthesis) in Alicycliphilus denitrificans K601.
